Adenosylcobalamin biosynthesis in Anditalea andensis

Class: Cofactor biosynthesis. Proteins placed by automatic annotation (unreviewed entries).

Sub-pathway: cob(II)yrinate a,c-diamide from sirohydrochlorin (anaerobic route)
Step 10 of 10: cobyrinate a,c-diamide synthase (glutamine-hydrolyzing) (EC 6.3.5.11). Genes: cbiA (EL17_15190, A0A074KSL8)
  cob(II)yrinate + 2 L-glutamine + 2 ATP + 2 H2O = cob(II)yrinate a,c diamide + 2 L-glutamate + 2 ADP + 2 phosphate + 2 H(+) [RHEA:26289]

Sub-pathway: adenosylcobalamin from cob(II)yrinate a,c-diamide
Step 2 of 7: corrinoid adenosyltransferase (EC 2.5.1.17). Genes: EL17_03575 (A0A074L4I2)
  2 cob(II)yrinate a,c diamide + reduced [electron-transfer flavoprotein] + 2 ATP = 2 adenosylcob(III)yrinate a,c-diamide + 2 triphosphate + oxidized [electron-transfer flavoprotein] + 3 H(+) [RHEA:11528]
  2 cob(II)alamin + reduced [electron-transfer flavoprotein] + 2 ATP = 2 adenosylcob(III)alamin + 2 triphosphate + oxidized [electron-transfer flavoprotein] + 3 H(+) [RHEA:28671]
Step 2 of 7: corrinoid adenosyltransferase (EC 2.5.1.17). Genes: EL17_15240 (A0A074KSM7)
  2 cob(II)alamin + reduced [electron-transfer flavoprotein] + 2 ATP = 2 adenosylcob(III)alamin + 2 triphosphate + oxidized [electron-transfer flavoprotein] + 3 H(+) [RHEA:28671]
  2 cob(II)yrinate a,c diamide + reduced [electron-transfer flavoprotein] + 2 ATP = 2 adenosylcob(III)yrinate a,c-diamide + 2 triphosphate + oxidized [electron-transfer flavoprotein] + 3 H(+) [RHEA:11528]
Step 5 of 7: adenosylcobinamide-phosphate guanylyltransferase (EC 2.7.7.62); adenosylcobinamide kinase (EC 2.7.1.156). Genes: EL17_15245 (A0A074LGQ6)
  adenosylcob(III)inamide phosphate + GTP + H(+) = adenosylcob(III)inamide-GDP + diphosphate [RHEA:22712]
  adenosylcob(III)inamide + GTP = adenosylcob(III)inamide phosphate + GDP + H(+) [RHEA:15765]
  adenosylcob(III)inamide + ATP = adenosylcob(III)inamide phosphate + ADP + H(+) [RHEA:15769]
Step 7 of 7: adenosylcobinamide-GDP ribazoletransferase (EC 2.7.8.26). Genes: cobS (EL17_15255, A0A074KVK1)
  alpha-ribazole + adenosylcob(III)inamide-GDP = adenosylcob(III)alamin + GMP + H(+) [RHEA:16049]
  alpha-ribazole 5'-phosphate + adenosylcob(III)inamide-GDP = adenosylcob(III)alamin 5'-phosphate + GMP + H(+) [RHEA:23560]

Not placed at a step:
Other members. Genes: cobD (EL17_15180, A0A074KVI8), cobQ (EL17_15170, A0A074LGN9)
